A KEGG organism pathway
Organism: Lichenihabitans sp. PAMC28606 (Prokaryotes > Bacteria > Alphaproteobacteria > Lichenihabitans)
Genes are placed on KEGG's reference pathway by orthology. The organism may not use every step.

## Reaction sequence 1
Step 1: Pantothenate => D-4'-Phosphopantothenate. ATP + Pantothenate <=> ADP + D-4'-Phosphopantothenate (R03018, EC 2.7.1.33). Catalysed by type I pantothenate kinase: coaA (LGH83_12675).
Step 2: D-4'-Phosphopantothenate => (R)-4'-Phosphopantothenoyl-L-cysteine. CTP + D-4'-Phosphopantothenate + L-Cysteine <=> CMP + Diphosphate + (R)-4'-Phosphopantothenoyl-L-cysteine (R04231, EC 6.3.2.5). Catalysed by phosphopantothenoylcysteine decarboxylase / phosphopantothenate---cysteine ligase: LGH83_18700.
Step 3: (R)-4'-Phosphopantothenoyl-L-cysteine => Pantetheine 4'-phosphate. (R)-4'-Phosphopantothenoyl-L-cysteine <=> Pantetheine 4'-phosphate + CO2 (R03269, EC 4.1.1.36). Catalysed by phosphopantothenoylcysteine decarboxylase / phosphopantothenate---cysteine ligase: LGH83_18700.
Step 4: Pantetheine 4'-phosphate <=> Dephospho-CoA. ATP + Pantetheine 4'-phosphate <=> Diphosphate + Dephospho-CoA (R03035, EC 2.7.7.3). Catalysed by pantetheine-phosphate adenylyltransferase: coaD (LGH83_03325).
Step 5: Dephospho-CoA => CoA. ATP + Dephospho-CoA <=> ADP + CoA (R00130, EC 2.7.1.24). Catalysed by dephospho-CoA kinase: coaE (LGH83_11510).

## Reaction sequence 2
Step 1: Uracil <=> 5,6-Dihydrouracil. 5,6-Dihydrouracil + NAD+ <=> Uracil + NADH + H+ (R00977, EC 1.3.1.1). Catalysed by dihydropyrimidine dehydrogenase (NAD+) subunit PreT: LGH83_02815; dihydropyrimidine dehydrogenase (NAD+) subunit PreA: preA (LGH83_02810).
Step 2: 5,6-Dihydrouracil => 3-Ureidopropionate. 5,6-Dihydrouracil + H2O <=> 3-Ureidopropionate (R02269, EC 3.5.2.2). Catalysed by dihydropyrimidinase: hydA (LGH83_14245), hydA (LGH83_14375), hydA (LGH83_03630).
Step 3: 3-Ureidopropionate => beta-Alanine. 3-Ureidopropionate + H2O <=> beta-Alanine + CO2 + Ammonia (R00905, EC 3.5.1.6). Catalysed by beta-ureidopropionase / N-carbamoyl-L-amino-acid hydrolase: LGH83_03635.
Step 4: New starting compound: Thymine => (R)-5,6-Dihydrothymine. (R)-5,6-Dihydrothymine + NAD+ <=> Thymine + NADH + H+ (R11026, EC 1.3.1.1). Catalysed by dihydropyrimidine dehydrogenase (NAD+) subunit PreT: LGH83_02815; dihydropyrimidine dehydrogenase (NAD+) subunit PreA: preA.
Step 5: (R)-5,6-Dihydrothymine => (R)-3-Ureidoisobutyrate. (R)-5,6-Dihydrothymine + H2O <=> (R)-3-Ureidoisobutyrate (R03055, EC 3.5.2.2). Catalysed by dihydropyrimidinase: hydA.
Step 6: (R)-3-Ureidoisobutyrate => (R)-3-Amino-2-methylpropanoate. (R)-3-Ureidoisobutyrate + H2O <=> (R)-3-Amino-2-methylpropanoate + CO2 + Ammonia (R04666, EC 3.5.1.6). Catalysed by beta-ureidopropionase / N-carbamoyl-L-amino-acid hydrolase: LGH83_03635.

## Reaction sequence 3 (genes listed for only part of it)
Step 1: L-Valine <=> 3-Methyl-2-oxobutanoic acid. L-Valine + 2-Oxoglutarate <=> 3-Methyl-2-oxobutanoic acid + L-Glutamate (R01214, EC 2.6.1.42). Catalysed by branched-chain amino acid aminotransferase: LGH83_14540, LGH83_15760.
Step 2: 3-Methyl-2-oxobutanoic acid => 2-Dehydropantoate. 5,10-Methylenetetrahydrofolate + 3-Methyl-2-oxobutanoic acid + H2O <=> Tetrahydrofolate + 2-Dehydropantoate (R01226, EC 2.1.2.11). Catalysed by 3-methyl-2-oxobutanoate hydroxymethyltransferase: panB (LGH83_03805).
Step 3: 2-Dehydropantoate <=> (R)-Pantoate. (R)-Pantoate + NADP+ <=> 2-Dehydropantoate + NADPH + H+ (R02472, EC 1.1.1.169). Catalysed by 2-dehydropantoate 2-reductase: LGH83_08765, LGH83_14900.
Step 4: New starting compound: L-Aspartate => beta-Alanine. Reaction R00489. No gene is listed for this step.
Step 5: (R)-Pantoate + beta-Alanine => Pantothenate. ATP + (R)-Pantoate + beta-Alanine <=> AMP + Diphosphate + Pantothenate (R02473, EC 6.3.2.1). Catalysed by pantoate--beta-alanine ligase: panC (LGH83_01955).

## Further reactions
  3-Aminopropanal => beta-Alanine. 3-Aminopropanal + NAD+ + H2O <=> beta-Alanine + NADH + H+ (R00904, EC 1.2.1.3). Catalysed by aldehyde dehydrogenase (NAD+): LGH83_11810, LGH83_14420.
  Pantetheine 4'-phosphate <=> Dephospho-CoA. Dephospho-CoA + H2O <=> Pantetheine 4'-phosphate + AMP (R03036, EC 3.6.1.9). Catalysed by nucleoside triphosphate diphosphatase: mazG (LGH83_02355).
  CoA + Apo-[acyl-carrier protein] => Acyl-carrier protein + Adenosine 3',5'-bisphosphate. CoA + Apo-[acyl-carrier protein] <=> Adenosine 3',5'-bisphosphate + Acyl-carrier protein (R01625, EC 2.7.8.7, 2.7.8.-). Catalysed by holo-[acyl-carrier protein] synthase: acpS (LGH83_04030); 4'-phosphopantetheinyl transferase: LGH83_08065.
  Pyruvate => (S)-2-Acetolactate. (S)-2-Acetolactate + CO2 <=> 2 Pyruvate (R00226, EC 2.2.1.6). Catalysed by acetolactate synthase I/II/III large subunit: LGH83_11340, LGH83_12035, LGH83_13315, LGH83_01685; acetolactate synthase I/III small subunit: ilvN (LGH83_13320).
  (S)-2-Acetolactate => (R)-2,3-Dihydroxy-3-methylbutanoate. (R)-2,3-Dihydroxy-3-methylbutanoate + NADP+ <=> (S)-2-Acetolactate + NADPH + H+ (R04439, EC 1.1.1.86). Catalysed by ketol-acid reductoisomerase: ilvC (LGH83_12385).
  (R)-2,3-Dihydroxy-3-methylbutanoate => 3-Methyl-2-oxobutanoic acid. (R)-2,3-Dihydroxy-3-methylbutanoate <=> 3-Methyl-2-oxobutanoic acid + H2O (R04441, EC 4.2.1.9). Catalysed by dihydroxy-acid dehydratase: ilvD (LGH83_08470).
  Pantetheine => Pantetheine 4'-phosphate. ATP + Pantetheine <=> ADP + Pantetheine 4'-phosphate (R02971, EC 2.7.1.33). Catalysed by type I pantothenate kinase: coaA.
  N-((R)-Pantothenoyl)-L-cysteine => (R)-4'-Phosphopantothenoyl-L-cysteine. ATP + N-((R)-Pantothenoyl)-L-cysteine <=> ADP + (R)-4'-Phosphopantothenoyl-L-cysteine (R04391, EC 2.7.1.33). Catalysed by type I pantothenate kinase: coaA.

The pathway described above: Pantothenate and CoA biosynthesis - Lichenihabitans sp. PAMC28606
KEGG pathway liz00770
Class: Metabolism > Metabolism of cofactors and vitamins

## Modules complete in this genome
  Valine/isoleucine biosynthesis, pyruvate => valine / 2-oxobutanoate => isoleucine (M00019)
  Pyrimidine degradation, uracil => beta-alanine, thymine => 3-aminoisobutanoate (M00046)
  Coenzyme A biosynthesis, pantothenate => CoA (M00120)
